N(7)-methylguanine-tRNA biosynthesis in Ilumatobacter coccineus YM16-304

Class: tRNA modification. Proteins placed by automatic annotation (unreviewed entries).

Member: tRNA (guanine(46)-N(7))-methyltransferase (EC 2.1.1.33). Genes: trmB (YM304_41750, A0A6C7EH74)
  guanosine(46) in tRNA + S-adenosyl-L-methionine = N(7)-methylguanosine(46) in tRNA + S-adenosyl-L-homocysteine [RHEA:42708]
